EMBL GEMs Microbacterium maritypicum MF109: Folate Metabolism
Organism: Microbacterium maritypicum MF109
12 reactions and 9 genes.
The model file names no subsystems; reactions are grouped by the subsystem or pathway that their identifiers have in BiGG, VMH, KEGG or MetaCyc, so a group may be only a fragment of its pathway.

reaction | equation | compartment | EC | gene rule | PMID
Folate reductase | NADPH + Folate → 7,8-Dihydrofolate + NADP+ | cytosol | 1.5.1.3 | WP_021198628.1 | -
Glycolaldehyde dehydrogenase | Glycolaldehyde + H2O + NAD+ → Glycolate + 2 H+ + NADH | cytosol | 1.2.1.21 | WP_021198827.1 | -
2-amino-4-hydroxy-6-hydroxymethyldihydropteridine diphosphokinase | ATP + 2 Amino 4 hydroxy 6 hydroxymethyl 7 8 dihydropteridine → AMP + H+ + 2 Amino 4 hydroxy 6 hydroxymethyl 7 8 dihydropteridine diphosphate | cytosol | - | WP_021198200.1 | -
Dihydropteroate synthase | 4-Aminobenzoate + 2 Amino 4 hydroxy 6 hydroxymethyl 7 8 dihydropteridine diphosphate → Dihydropteroate + Diphosphate | cytosol | 2.5.1.15 | WP_021198200.1 or WP_021198202.1 | -
Aminomethyltransferase | 5-Formyltetrahydrofolate + H+ → H2O + 5,10-Methenyltetrahydrofolate | cytosol | 2.1.2.10 | WP_021199591.1 | -
Methenyltetrahydrofolate cyclohydrolase | H2O + 5,10-Methenyltetrahydrofolate ⇌ 10-Formyltetrahydrofolate + H+ | cytosol | 3.5.4.9 | WP_021198834.1 | -
Formyltetrahydrofolate deformylase | 10-Formyltetrahydrofolate + H2O → Formate + H+ + 5,6,7,8-Tetrahydrofolate | cytosol | 3.5.1.10 | WP_021201197.1 | -
Glycine Cleavage System | Glycine + NAD+ + 5,6,7,8-Tetrahydrofolate → CO2 + 5,10-Methylenetetrahydrofolate + NADH + Ammonium | cytosol | 2.1.2.10 | WP_021199592.1 | -
Methylenetetrahydrofolate dehydrogenase (NADP) | 5,10-Methylenetetrahydrofolate + NADP+ ⇌ 5,10-Methenyltetrahydrofolate + NADPH | cytosol | 1.5.1.5 | WP_021198834.1 | -
Tetrahydrofolate aminomethyltransferase | H2O + 5,10-Methenyltetrahydrofolate → 5-Formyltetrahydrofolate + H+ | cytosol | 2.1.2.10 | - | -
5 formethyltetrahydrofolate cyclo ligase | 5-Formyltetrahydrofolate + ATP → ADP + 5,10-Methenyltetrahydrofolate + Phosphate | cytosol | 6.3.3.2 | WP_021199988.1 | -
Methylenetetrahydrofolate dehydrogenase  NAD | 5,10-Methylenetetrahydrofolate + NAD+ → 5,10-Methenyltetrahydrofolate + NADH | cytosol | 1.5.1.15 | WP_021198834.1 | -

Genes: WP_021198200.1, WP_021198202.1, WP_021198628.1, WP_021199591.1, WP_021199988.1, WP_021201197.1, WP_021198827.1, WP_021199592.1, WP_021198834.1